Organism: Arminella tubonensis. Proteins placed by automatic annotation (unreviewed entries).

Sub-pathway: 2-oxobutanoate from L-threonine
Step 1 of 1: threonine ammonia-lyase (EC 4.3.1.19). Genes: ilvA (CPY51_20335, A0A2W4CJB3)
  L-threonine = 2-oxobutanoate + NH4(+) [RHEA:22108]

Sub-pathway: 2-oxobutanoate from pyruvate
Step 1 of 3: (R)-citramalate synthase (EC 2.3.3.21). Genes: CPY51_01755 (A0A2W4CXK1)
  pyruvate + acetyl-CoA + H2O = (3R)-citramalate + CoA + H(+) [RHEA:19045]

Sub-pathway: L-isoleucine from 2-oxobutanoate
Step 1 of 4: acetolactate synthase (EC 2.2.1.6). Genes: ilvN (CPY51_19720, A0A2W4CEG6), CPY51_19715 (A0A2W4CEM5), CPY51_11840 (A0A2W4CKT3), CPY51_11845 (A0A2W4CRS1)
  2 pyruvate + H(+) = (2S)-2-acetolactate + CO2 [RHEA:25249]
Step 2 of 4: ketol-acid reductoisomerase (NADP(+)) (EC 1.1.1.86); ketol-acid reductoisomerase [NAD(P)(+)] (EC 1.1.1.383). Genes: ilvC (CPY51_11700, A0A2W4ER31)
  (2R)-2,3-dihydroxy-3-methylbutanoate + NADP(+) = (2S)-2-acetolactate + NADPH + H(+) [RHEA:22068]
  (2R,3R)-2,3-dihydroxy-3-methylpentanoate + NADP(+) = (S)-2-ethyl-2-hydroxy-3-oxobutanoate + NADPH + H(+) [RHEA:13493]
Step 3 of 4: dihydroxy-acid dehydratase (EC 4.2.1.9). Genes: ilvD (CPY51_10125, A0A2W4CP89), ilvD (CPY51_00315, A0A2W4D191)
  (2R)-2,3-dihydroxy-3-methylbutanoate = 3-methyl-2-oxobutanoate + H2O [RHEA:24809]
  (2R,3R)-2,3-dihydroxy-3-methylpentanoate = (S)-3-methyl-2-oxopentanoate + H2O [RHEA:27694]
Step 4 of 4: branched-chain-amino-acid transaminase (EC 2.6.1.42). Genes: ilvE (CPY51_12890, A0A2W4EI30)
  L-isoleucine + 2-oxoglutarate = (S)-3-methyl-2-oxopentanoate + L-glutamate [RHEA:24801]
  L-valine + 2-oxoglutarate = 3-methyl-2-oxobutanoate + L-glutamate [RHEA:24813]
  L-leucine + 2-oxoglutarate = 4-methyl-2-oxopentanoate + L-glutamate [RHEA:18321]

Pathway: L-isoleucine biosynthesis (amino-acid biosynthesis) in Arminella tubonensis.
